Tetrahydrofolate interconversion in Hydrogenobacter hydrogenophilus

Class: One-carbon metabolism. Proteins placed by automatic annotation (unreviewed entries).

Member: glycine hydroxymethyltransferase (EC 2.1.2.1). Genes: glyA (SAMN06265353_0660, A0A285NUP1)
  (6R)-5,10-methylene-5,6,7,8-tetrahydrofolate + glycine + H2O = (6S)-5,6,7,8-tetrahydrofolate + L-serine [RHEA:15481]
Member: methylenetetrahydrofolate reductase (NADH) (EC 1.5.1.54); methylenetetrahydrofolate reductase [NAD(P)H] (EC 1.5.1.20). Genes: SAMN06265353_0131 (A0A285NTT9)
  (6S)-5-methyl-5,6,7,8-tetrahydrofolate + NAD(+) = (6R)-5,10-methylene-5,6,7,8-tetrahydrofolate + NADH + H(+) [RHEA:19821]
Member: methenyltetrahydrofolate cyclohydrolase (EC 3.5.4.9); methylenetetrahydrofolate dehydrogenase (NADP(+)) (EC 1.5.1.5). Genes: folD (SAMN06265353_0146, A0A285NPI5)
  (6R)-5,10-methenyltetrahydrofolate + H2O = (6R)-10-formyltetrahydrofolate + H(+) [RHEA:23700]
  (6R)-5,10-methylene-5,6,7,8-tetrahydrofolate + NADP(+) = (6R)-5,10-methenyltetrahydrofolate + NADPH [RHEA:22812]
